L-threonine degradation via oxydo-reductase pathway in Aliivibrio fischeri ES114

Class: Amino-acid degradation. Proteins placed by automatic annotation (unreviewed entries).

Sub-pathway: glycine from L-threonine
Step 2 of 2: glycine C-acetyltransferase (EC 2.3.1.29). Genes: kbl (VF_A0418, Q5E0F8)
  glycine + acetyl-CoA = (2S)-2-amino-3-oxobutanoate + CoA [RHEA:20736]
